Leukotriene B4 biosynthesis in Triplophysa tibetana

Class: Lipid metabolism. Proteins placed by automatic annotation (unreviewed entries).

Member: leukotriene-A4 hydrolase (EC 3.3.2.6). Genes: E1301_Tti011561 (A0A5A9PI81)
  leukotriene A4 + H2O = leukotriene B4 [RHEA:22324]
